KBase model GCF_001578105.1: Porphyrin and chlorophyll metabolism
Organism: Martelella sp. AD-3
21 reactions and 15 genes.
The model file names no subsystems; reactions are grouped by the subsystem or pathway that their identifiers have in BiGG, VMH, KEGG or MetaCyc, so a group may be only a fragment of its pathway.

- 4 H+ + UroporphyrinogenI ⇌ 4 CO2 + CoproporphyrinogenI in the cytosol. Uroporphyrinogen I carboxy-lyase (EC 4.1.1.37), encoded by AZF01_RS20015. KEGG R04972.
- ATP + L-Glutamate + tRNA-Glu → PPi + AMP + H+ + L-Glutamyl-tRNA-Glu in the cytosol. L-Glutamate:tRNA(Glu) ligase (AMP-forming) (EC 6.1.1.17, 6.1.1.24), encoded by AZF01_RS15210. KEGG R05578.
- 2 5-Aminolevulinate → 2 H2O + H+ + Porphobilinogen in the cytosol. 5-aminolevulinate hydro-lyase (adding 5-aminolevulinate and cyclizing; porphobilinogen-forming) (EC 4.2.1.24), encoded by AZF01_RS04765. KEGG R00036.
- H2O + 4 Porphobilinogen → 4 NH3 + Hydroxymethylbilane in the cytosol. porphobilinogen:(4-[2-carboxyethyl]-3-[carboxymethyl]pyrrol-2-yl)methyltransferase (hydrolysing) (EC 2.5.1.61, 4.3.1.8), encoded by AZF01_RS04080. KEGG R00084.
- Hydroxymethylbilane → H2O + UroporphyrinogenIII in the cytosol. Hydroxymethylbilane hydro-lyase(cyclizing) (EC 4.2.1.75), no gene assigned. KEGG R03165.
- 4 H+ + UroporphyrinogenIII ⇌ 4 CO2 + CoproporphyrinogenIII in the cytosol. Uroporphyrinogen-III carboxy-lyase (EC 4.1.1.37), encoded by AZF01_RS20015. KEGG R03197.
- 2 S-Adenosyl-L-methionine + CoproporphyrinogenIII ⇌ 2 CO2 + 2 L-Methionine + ProtoporphyrinogenIX + 2 5'-Deoxyadenosine in the cytosol. coproporphyrinogen-III:S-adenosyl-L-methionine oxidoreductase(decarboxylating) (EC 1.3.98.3, 1.3.99.22), encoded by AZF01_RS08625. KEGG R06895.
- O2 + 2 H+ + CoproporphyrinogenIII ⇌ 2 H2O + 2 CO2 + ProtoporphyrinogenIX in the cytosol. Coproporphyrinogen:oxygen oxidoreductase(decarboxylating) (EC 1.3.3.3), encoded by AZF01_RS02245. KEGG R03220.
- 3 O2 + 2 ProtoporphyrinogenIX → 6 H2O + 2 Protoporphyrin in the cytosol. Protoporphyrinogen-IX:oxygen oxidoreductase (EC 1.3.3.4), no gene assigned. KEGG R03222.
- Protoporphyrin + Fe2+ ⇌ Heme + 2 H+ in the cytosol. protoheme ferro-lyase (protoporphyrin-forming) (EC 4.99.1.1), encoded by AZF01_RS03010. KEGG R00310.
- H2O + Heme + Farnesyldiphosphate ⇌ PPi + H+ + hemeO in the cytosol. protoheme IX farnesyltransferase (EC 2.5.1.-), encoded by AZF01_RS05065. KEGG R07411.
- H2O + ATP + Co2+ + Hydrogenobyrinate diamide ⇌ ADP + Phosphate + 2 H+ + Cob(II)yrinate diamide in the cytosol. hydrogenobyrinic-acid-a,c-diamide:cobalt cobalt-ligase (ADP-forming) (EC 6.6.1.2), encoded by AZF01_RS01490 or AZF01_RS01485. KEGG R05227.
- Nicotinate ribonucleotide + Dimethylbenzimidazole ⇌ H+ + Niacin + alpha-Ribazole 5'-phosphate in the cytosol. Nicotinate-nucleotide:dimethylbenzimidazole phospho-D-ribosyltransferase (EC 2.4.2.21), encoded by AZF01_RS11845. KEGG R04148.
- H2O + alpha-Ribazole 5'-phosphate → Phosphate + alpha-Ribazole in the cytosol. alpha-ribazole 5-phosphate phosphatase (EC 3.1.3.73), no gene assigned. KEGG R04594.
- alpha-Ribazole + Adenosylcobinamide-GDP ⇌ H+ + GMP + Calomide in the cytosol. Adenosylcobalamin 5'-phosphate synthase (EC 2.7.8.26), encoded by AZF01_RS11850. KEGG R05223.
- 2 H+ + Siroheme ⇌ Sirohydrochlorin + Fe2+ in the cytosol. S-Adenosyl-L-methionine:uroporphyrin-III C-methyltransferase (EC 4.99.1.4), encoded by AZF01_RS10090 and AZF01_RS01745. KEGG R02864.
- ATP + H+ + Cobinamide → Triphosphate + Adenosyl cobinamide in the cytosol. ATP:cobinamide Cobeta-adenosyltransferase (EC 2.5.1.17), no gene assigned. KEGG R07268.
- ATP + Adenosyl cobinamide ⇌ ADP + H+ + Adenosyl cobinamide phosphate in the cytosol. Adenosyl cobinamide kinase (EC 2.7.1.156), encoded by AZF01_RS08205. KEGG R05221.
- GTP + Adenosyl cobinamide phosphate ⇌ PPi + H+ + Adenosylcobinamide-GDP in the cytosol. Adenosyl cobinamide phosphate guanyltransferase (EC 2.7.7.62), encoded by AZF01_RS08205. KEGG R05222.
- GTP + Adenosyl cobinamide ⇌ GDP + H+ + Adenosyl cobinamide phosphate in the cytosol. rxn04413 (EC 2.7.1.156), encoded by AZF01_RS08205. KEGG R06558.
- NAD + Precorrin 2 → NADH + 2 H+ + Sirohydrochlorin in the cytosol. S-Adenosyl-L-methionine:uroporphyrin-III C-methyltransferase (EC 1.3.1.76), no gene assigned. KEGG R03947.